# Nitrogen metabolism - Corynebacterium sp. SCR221107
KEGG pathway cors00910
Organism: Corynebacterium sp. SCR221107 (Prokaryotes > Bacteria > Actinomycetota > Corynebacterium)
The steps and any description are KEGG's general ones. This genome's genes are matched to them by orthology.
Class: Metabolism > Energy metabolism

Reactions
Ammonia => L-Glutamine. ATP + L-Glutamate + Ammonia <=> ADP + Orthophosphate + L-Glutamine (R00253, EC 6.3.1.2). Catalysed by glutamine synthetase: glnA (PAB09_09105), glnA (PAB09_09195).
L-Glutamate <=> Ammonia. L-Glutamate + NADP+ + H2O <=> 2-Oxoglutarate + Ammonia + NADPH + H+ (R00248, EC 1.4.1.13, 1.4.1.4). Catalysed by glutamate dehydrogenase (NADP+): gdhA (PAB09_08560); glutamate synthase (NADPH) large chain: gltB (PAB09_09135); glutamate synthase (NADPH) small chain: PAB09_09140.
L-Glutamine => L-Glutamate. 2 L-Glutamate + NADP+ <=> L-Glutamine + 2-Oxoglutarate + NADPH + H+ (R00114, EC 1.4.1.13). Catalysed by glutamate synthase (NADPH) large chain: gltB; glutamate synthase (NADPH) small chain: PAB09_09140.
CO2 => HCO3-. HCO3- + H+ <=> CO2 + H2O (R10092, EC 4.2.1.1). Catalysed by carbonic anhydrase: PAB09_10965.
2-Nitropropane => Nitrite. Ethylnitronate + Oxygen + Reduced FMN <=> Acetaldehyde + Nitrite + FMN + H2O (R00025, EC 1.13.12.16). Catalysed by nitronate monooxygenase: PAB09_04750.
